Methylglyoxal Metabolism in Thalassobius maritimus DSM 28223
Subsystem of EMBL GEMs Thalassobius maritimus DSM 28223, a genome-scale metabolic model of Thalassobius maritimus DSM 28223. It holds 4 reactions and 6 genes.
The model file names no subsystems; reactions are grouped by the subsystem or pathway that their identifiers have in BiGG, VMH, KEGG or MetaCyc, so a group may be only a fragment of its pathway.

reaction | equation | compartment | EC | gene rule | PMID
Methylglyoxal synthase | Dihydroxyacetone phosphate => Methylglyoxal + Phosphate | cytosol | 4.2.3.3 | WP_072792882.1 (can also be spontaneous) | -
Aldose reductase (methylglyoxal) | H+ + Methylglyoxal + NADPH => Acetol + NADP+ | cytosol | 1.1.1.- | WP_072793902.1 or WP_072794019.1 or WP_072794199.1 | -
Lactoylglutathione lyase | Reduced glutathione + Methylglyoxal => (R)-S-Lactoylglutathione | cytosol | 4.4.1.5 | WP_072793629.1 | -
Hydroxyacylglutathione hydrolase | H2O + (R)-S-Lactoylglutathione => Reduced glutathione + H+ + D-Lactate | cytosol | 3.1.2.6 | WP_072793577.1 | -

Genes: WP_072793902.1, WP_072794019.1, WP_072794199.1, WP_072793577.1, WP_072793629.1, WP_072792882.1